Glutathione metabolism in Escherichia coli ERR2221250
Subsystem of AGORA2 Escherichia coli ERR2221250, a genome-scale metabolic model of Escherichia coli ERR2221250, version 2.01. It holds 8 reactions and 14 genes.

- L-3-Cyanoalanine + L-glutamate + H+ <-> gamma-Glutamyl-beta-cyanoalanine + H2O in the cytosol. (5-Glutamyl)-peptide:amino-acid 5-glutamyltransferase (EC 2.3.2.2), encoded by ERR2221250.contigs.RAST.CDS.4859 or ERR2221250.contigs.RAST.CDS.28. MetaNetX MNXR74185.
- L-3-Cyanoalanine + L-glutamate + 2 H+ -> gamma-Glutamyl-3-aminopropiononitrile + CO2 + H2O in the cytosol. (5-Glutamyl)-peptide:amino-acid 5-glutamyltransferase (EC 2.3.2.2), encoded by ERR2221250.contigs.RAST.CDS.28 or ERR2221250.contigs.RAST.CDS.4859. MetaNetX MNXR79647.
- L-cysteinylglycine + H2O -> L-cysteine + Glycine in the cytosol. Alanyl Aminopeptidase (Cys-Gly) (EC 3.4.11.1, 3.4.11.2, 3.4.11.23, 3.4.13.-, 3.4.13.18), encoded by ERR2221250.contigs.RAST.CDS.3328 or ERR2221250.contigs.RAST.CDS.4408 or ERR2221250.contigs.RAST.CDS.4021 or ERR2221250.contigs.RAST.CDS.3693 or ERR2221250.contigs.RAST.CDS.3441 or ERR2221250.contigs.RAST.CDS.3796 or ERR2221250.contigs.RAST.CDS.3885 or (ERR2221250.contigs.RAST.CDS.3796 or ERR2221250.contigs.RAST.CDS.2419). Rhea 28786; KEGG R00899; MetaNetX MNXR95828.
- ATP + L-cysteine + L-glutamate -> ADP + gamma-L-Glutamyl-L-cysteine + H+ + phosphate in the cytosol. Gamma-Glutamylcysteine Synthetase (EC 6.3.2.2), encoded by ERR2221250.contigs.RAST.CDS.1724. Rhea 13288; KEGG R00894; MetaNetX MNXR100074.
- ATP + gamma-L-Glutamyl-L-cysteine + Glycine -> ADP + Reduced glutathione + H+ + phosphate in the cytosol. Glutathione Synthetase (EC 6.3.2.3), encoded by ERR2221250.contigs.RAST.CDS.4972. Rhea 13560; KEGG R00497; MetaNetX MNXR100450.
- 2 Reduced glutathione + Hydrogen peroxide -> Oxidized glutathione + 2 H2O in the cytosol. Glutathione Peroxidase (EC 1.11.1.9), encoded by ERR2221250.contigs.RAST.CDS.5294. MetaNetX MNXR2828.
- 2 Reduced glutathione + NADP+ <-> Oxidized glutathione + H+ + NADPH in the cytosol. glutathione disulfide reductase (EC 1.8.1.7), encoded by ERR2221250.contigs.RAST.CDS.4908. MetaNetX MNXR2826.
- L-cysteinylglycine + L-glutamate -> Reduced glutathione + H2O in the cytosol. Gamma-glutamyltransferase (EC 2.3.2.2), encoded by ERR2221250.contigs.RAST.CDS.4859 or ERR2221250.contigs.RAST.CDS.28. MetaNetX MNXR31648.

Genes: ERR2221250.contigs.RAST.CDS.4859, ERR2221250.contigs.RAST.CDS.28, ERR2221250.contigs.RAST.CDS.3328, ERR2221250.contigs.RAST.CDS.4408, ERR2221250.contigs.RAST.CDS.4021, ERR2221250.contigs.RAST.CDS.3693, ERR2221250.contigs.RAST.CDS.3441, ERR2221250.contigs.RAST.CDS.3796, ERR2221250.contigs.RAST.CDS.3885, ERR2221250.contigs.RAST.CDS.2419, ERR2221250.contigs.RAST.CDS.1724, ERR2221250.contigs.RAST.CDS.5294, ERR2221250.contigs.RAST.CDS.4908, ERR2221250.contigs.RAST.CDS.4972